Organism: Paenarthrobacter nitroguajacolicus. Proteins placed by automatic annotation (unreviewed entries).

Sub-pathway: 2-amino-4-hydroxy-6-hydroxymethyl-7,8-dihydropteridine diphosphate from 7,8-dihydroneopterin triphosphate
Step 3 of 4: dihydroneopterin aldolase (EC 4.1.2.25). Genes: folB (FQP90_21630, A0A558GMX2)
  7,8-dihydroneopterin = 6-hydroxymethyl-7,8-dihydropterin + glycolaldehyde [RHEA:10540]
Step 4 of 4: 2-amino-4-hydroxy-6-hydroxymethyldihydropteridine diphosphokinase (EC 2.7.6.3). Genes: folK (FQP90_21625, A0A558GMW9)
  6-hydroxymethyl-7,8-dihydropterin + ATP = (7,8-dihydropterin-6-yl)methyl diphosphate + AMP + H(+) [RHEA:11412]

Sub-pathway: 7,8-dihydrofolate from 2-amino-4-hydroxy-6-hydroxymethyl-7,8-dihydropteridine diphosphate and 4-aminobenzoate
Step 1 of 2: dihydropteroate synthase (EC 2.5.1.15). Genes: folP (FQP90_21635, A0A558GMX1)
  (7,8-dihydropterin-6-yl)methyl diphosphate + 4-aminobenzoate = 7,8-dihydropteroate + diphosphate [RHEA:19949]

Not placed at a step:
Other members. Genes: FQP90_05185 (A0A558H8Y3)

Pathway: tetrahydrofolate biosynthesis (cofactor biosynthesis) in Paenarthrobacter nitroguajacolicus.
